Sulfate assimilation in Gigaspora rosea

Class: Sulfur metabolism. Proteins placed by automatic annotation (unreviewed entries).

Member: sulfate adenylyltransferase (EC 2.7.7.4); adenylyl-sulfate kinase (EC 2.7.1.25). Genes: MET3 (C2G38_2218939, A0A397U7M7)
  sulfate + ATP + H(+) = adenosine 5'-phosphosulfate + diphosphate [RHEA:18133]
  adenosine 5'-phosphosulfate + ATP = 3'-phosphoadenylyl sulfate + ADP + H(+) [RHEA:24152]
